Carbohydrate-active enzymes of one genome, by CAZy family (locus or protein name [GenBank protein]).
Glycoside Hydrolases (GH) in 15 proteins; GlycosylTransferases (GT) in 55 proteins; Carbohydrate Esterases (CE) in 4 proteins; Carbohydrate-Binding Modules (CBM) in 1 proteins

GH3
  RHI18_01940 [WNC40455.1]
GH10
  RHI18_06510 [WNC38869.1]
GH23
  RHI18_04830 [WNC40998.1]
GH38
  RHI18_00635 [WNC40210.1]
GH57
  RHI18_07215 [WNC39002.1]
  RHI18_06960 [WNC38954.1]
  RHI18_08735 [WNC39296.1]
GH77
  RHI18_01405 (MalQ) [WNC40354.1]
GH102
  RHI18_05905 [WNC41203.1]
GH104
  RHI18_02270 [WNC40512.1]
GH116
  RHI18_04285 [WNC40891.1]
GH120
  RHI18_04905 [WNC41011.1]
GH176
  RHI18_11835 [WNC39878.1]
GHnc
  RHI18_09770 [WNC39489.1]
GT2
  RHI18_08385 [WNC39231.1]
  RHI18_03905 [WNC40818.1]
  RHI18_10735 [WNC39669.1]
  RHI18_00935 [WNC40266.1]
  RHI18_05800 [WNC41184.1]
  RHI18_06745 [WNC38914.1]
  RHI18_02295 [WNC40517.1]
  RHI18_11505 [WNC39815.1]
  RHI18_00175 [WNC40125.1]
  RHI18_03395 [WNC40725.1]
  RHI18_06670 [WNC38899.1]
  RHI18_03910 [WNC40819.1]
  RHI18_05835 [WNC41190.1]
  RHI18_10085 [WNC39547.1]
  RHI18_11500 [WNC39814.1]
  RHI18_05805 [WNC41185.1]
  RHI18_04915 [WNC41013.1]
  RHI18_00520 [WNC40189.1]
  RHI18_00180 (fragment) [WNC40126.1]
GT4
  RHI18_01915 [WNC40450.1]
  RHI18_03915 [WNC40820.1]
  RHI18_06735 [WNC38912.1]
  RHI18_09905 [WNC39513.1]
  RHI18_00435 [WNC40172.1]
  RHI18_03920 [WNC40821.1]
  RHI18_03475 (fragment) [WNC40738.1]
  RHI18_07600 [WNC39078.1]
  RHI18_12830 [WNC40070.1]
  RHI18_03940 [WNC40825.1]
  RHI18_09910 [WNC39514.1]
GT5
  RHI18_01120 (GlgA) [WNC40299.1]
GT9
  RHI18_08045 [WNC39165.1]
GT11
  RHI18_05795 [WNC41183.1]
GT19
  RHI18_00490 (LpxB) [WNC40183.1]
GT21
  RHI18_06330 (HpnI) [WNC41286.1]
GT26
  RHI18_04150 [WNC40865.1]
  RHI18_07795 [WNC39116.1]
GT28
  RHI18_11575 (MurG) [WNC39828.1]
GT35
  RHI18_09245 [WNC39389.1]
  RHI18_11780 (GlgP) [WNC39867.1]
  RHI18_05170 [WNC41063.1]
GT39
  RHI18_12490 [WNC40005.1]
GT41
  RHI18_03460 [WNC40735.1]
  RHI18_00145 [WNC40120.1]
GT51
  RHI18_10290 [WNC41347.1]
  RHI18_11870 [WNC39885.1]
GT119
  RHI18_07710 [WNC39099.1]
  RHI18_09870 (RodA) [WNC39506.1]
  RHI18_05475 (RodA) [WNC41121.1]
GT121
  RHI18_08620 [WNC39273.1]
GT122
  RHI18_03935 (fragment) [WNC40824.1]
GTnc
  RHI18_05790 [WNC41182.1]
  RHI18_02760 [WNC40607.1]
  RHI18_00670 (PseG) [WNC40216.1]
  RHI18_03925 [WNC40822.1]
CE4
  RHI18_08220 [WNC39199.1]
  RHI18_02245 [WNC40507.1]
CE9
  RHI18_09315 (NagA) [WNC39403.1]
CE11
  RHI18_11470 (LpxC) [WNC39808.1]
CBM48+GH13
  RHI18_12810 (GlgB) [WNC40067.1]

This is Thermosynechococcus sp. WL17.